Organism: Physcomitrium patens
Source: MapMan bin assignment (MapMan store resource 542)

Genes assigned to this bin (1):
- pp3c22_5980v3.1

MapMan bin: Chromatin organisation > post-translational histone modification > histone methylation > lysine methylation > class-I histone methyltransferase activities > PRC2 histone methylation complex > VRN/FIS/EMF core subcomplexes > component MSI1
Identifier: 12.3.1.1.2.1.1.1
Parent bin: Chromatin organisation > post-translational histone modification > histone methylation > lysine methylation > class-I histone methyltransferase activities > PRC2 histone methylation complex > VRN/FIS/EMF core subcomplexes
